Organism: Virgibacillus profundi. Proteins placed by automatic annotation (unreviewed entries).

Member: glycine hydroxymethyltransferase (EC 2.1.2.1). Genes: glyA (CIL05_01550, A0A2A2IJT0)
  (6R)-5,10-methylene-5,6,7,8-tetrahydrofolate + glycine + H2O = (6S)-5,6,7,8-tetrahydrofolate + L-serine [RHEA:15481]
Member: formate--tetrahydrofolate ligase (EC 6.3.4.3). Genes: fhs (CIL05_11340, A0A2A2IDW7)
  (6S)-5,6,7,8-tetrahydrofolate + formate + ATP = (6R)-10-formyltetrahydrofolate + ADP + phosphate [RHEA:20221]
Member: methylenetetrahydrofolate dehydrogenase (NADP(+)) (EC 1.5.1.5); methenyltetrahydrofolate cyclohydrolase (EC 3.5.4.9). Genes: folD (CIL05_14125, A0A2A2IBW1)
  (6R)-5,10-methylene-5,6,7,8-tetrahydrofolate + NADP(+) = (6R)-5,10-methenyltetrahydrofolate + NADPH [RHEA:22812]
  (6R)-5,10-methenyltetrahydrofolate + H2O = (6R)-10-formyltetrahydrofolate + H(+) [RHEA:23700]

Pathway: tetrahydrofolate interconversion (one-carbon metabolism) in Virgibacillus profundi.
